Pathway: Amino sugar and nucleotide sugar metabolism - Neomonachus schauinslandi (Hawaiian monk seal)
KEGG pathway nsu00520
Organism: Neomonachus schauinslandi (Hawaiian monk seal) (Eukaryotes > Animals > Mammals > Carnivora)
Derived from the reference map by orthology, which does not show that the pathway is active here.
Class: Metabolism > Carbohydrate metabolism

## UDP-GlcNAc biosynthesis, eukaryotes, Fru-6P => UDP-GlcNAc (module M00892, complete in this genome)
(1) D-Fructose 6-phosphate => D-Glucosamine 6-phosphate. L-Glutamine + D-Fructose 6-phosphate <=> L-Glutamate + D-Glucosamine 6-phosphate (R00768, EC 2.6.1.16). Catalysed by glutamine---fructose-6-phosphate transaminase (isomerizing): GFPT2 (110580279), GFPT1 (110588745).
(2) D-Glucosamine 6-phosphate => N-Acetyl-D-glucosamine 6-phosphate. Acetyl-CoA + D-Glucosamine 6-phosphate <=> CoA + N-Acetyl-D-glucosamine 6-phosphate (R02058, EC 2.3.1.4). Catalysed by glucosamine-phosphate N-acetyltransferase: GNPNAT1 (110590531).
(3) N-Acetyl-D-glucosamine 6-phosphate <=> N-Acetyl-alpha-D-glucosamine 1-phosphate (R08193, EC 5.4.2.3). Catalysed by phosphoacetylglucosamine mutase: PGM3 (110583660).
(4) N-Acetyl-alpha-D-glucosamine 1-phosphate => UDP-N-acetyl-alpha-D-glucosamine. UTP + N-Acetyl-alpha-D-glucosamine 1-phosphate <=> Diphosphate + UDP-N-acetyl-alpha-D-glucosamine (R00416, EC 2.7.7.23). Catalysed by UDP-N-acetylglucosamine/UDP-N-acetylgalactosamine diphosphorylase: UAP1 (110588189), UAP1L1 (110581263).

## UDP-Glc biosynthesis, Glc => UDP-Glc (module M00549, complete in this genome)
(1) alpha-D-Glucose => alpha-D-Glucose 6-phosphate. ATP + alpha-D-Glucose <=> ADP + alpha-D-Glucose 6-phosphate (R01786, EC 2.7.1.1, 2.7.1.2). Catalysed by hexokinase: HK3 (110588350), HK2 (110588874), HKDC1 (110589230), HK1 (110589652); glucokinase: GCK (110592634).
(2) alpha-D-Glucose 6-phosphate <=> D-Glucose 1-phosphate. D-Glucose 1-phosphate <=> alpha-D-Glucose 6-phosphate (R00959, EC 5.4.2.2). Catalysed by phosphoglucomutase: PGM1 (110571837); phosphoglucomutase / phosphopentomutase: PGM2 (110590748).
(3) D-Glucose 1-phosphate <=> UDP-glucose. UTP + D-Glucose 1-phosphate <=> Diphosphate + UDP-glucose (R00289, EC 2.7.7.9). Catalysed by UTP--glucose-1-phosphate uridylyltransferase: UGP2 (110588766).

## GDP-Man biosynthesis, Man => GDP-Man (module M01015, complete in this genome)
(1) D-Mannose => D-Mannose 6-phosphate. ATP + D-Mannose <=> ADP + D-Mannose 6-phosphate (R01326, EC 2.7.1.1). Catalysed by hexokinase: HK3, HK2, HKDC1, HK1.
(2) D-Mannose 6-phosphate <=> D-Mannose 1-phosphate (R01818, EC 5.4.2.8). Catalysed by phosphomannomutase: PMM1 (110577954), PMM2 (110587898).
(3) D-Mannose 1-phosphate <=> GDP-mannose. GTP + D-Mannose 1-phosphate <=> Diphosphate + GDP-mannose (R00885, EC 2.7.7.13). Catalysed by mannose-1-phosphate guanylyltransferase: GMPPA (110591810), GMPPB (110577544).

## UDP-Gal biosynthesis, Gal => UDP-Gal (module M00554, complete in this genome)
(1) alpha-D-Galactose => alpha-D-Galactose 1-phosphate. ATP + alpha-D-Galactose <=> ADP + alpha-D-Galactose 1-phosphate (R01092, EC 2.7.1.6). Catalysed by galactokinase: GALK1 (110581736).
(2) alpha-D-Galactose 1-phosphate <=> UDP-alpha-D-galactose. UDP-glucose + alpha-D-Galactose 1-phosphate <=> D-Glucose 1-phosphate + UDP-alpha-D-galactose (R00955, EC 2.7.7.12). Catalysed by UDPglucose--hexose-1-phosphate uridylyltransferase: GALT (110581434).

## GDP-L-Fuc biosynthesis, L-Fuc => GDP-L-Fuc (module M01001, complete in this genome)
(1) L-Fucose => L-Fucose 1-phosphate. ATP + L-Fucose <=> ADP + L-Fucose 1-phosphate (R03161, EC 2.7.1.52). Catalysed by fucokinase: FCSK (110593981).
(2) L-Fucose 1-phosphate <=> GDP-L-fucose. GTP + L-Fucose 1-phosphate <=> Diphosphate + GDP-L-fucose (R01951, EC 2.7.7.30). Catalysed by fucose-1-phosphate guanylyltransferase: FPGT (110570143).

## UDP-Xyl/L-Ara biosynthesis, UDP-Glc => UDP-Xyl => UDP-L-Ala (module M00997, partly present)
(1) UDP-glucose => UDP-glucuronate. UDP-glucose + H2O + 2 NAD+ <=> UDP-glucuronate + 2 NADH + 2 H+ (R00286, EC 1.1.1.22). Catalysed by UDPglucose 6-dehydrogenase: UGDH (110590749).
(2) UDP-glucuronate => UDP-D-xylose. UDP-glucuronate <=> UDP-D-xylose + CO2 (R01384, EC 4.1.1.35). Catalysed by UDP-glucuronate decarboxylase: UXS1 (110572068).
(3) UDP-D-xylose <=> UDP-L-arabinose. Reaction R01473. No gene is listed for this step.

## Further reactions
N-Acetyl-alpha-D-galactosamine 1-phosphate <=> UDP-N-acetyl-D-galactosamine. UTP + N-Acetyl-alpha-D-galactosamine 1-phosphate <=> Diphosphate + UDP-N-acetyl-D-galactosamine (R10183, EC 2.7.7.83). Catalysed by UDP-N-acetylglucosamine/UDP-N-acetylgalactosamine diphosphorylase: UAP1, UAP1L1.
N-Acetyl-D-glucosamine => N-Acetyl-D-glucosamine 6-phosphate. ATP + N-Acetyl-D-glucosamine <=> ADP + N-Acetyl-D-glucosamine 6-phosphate (R01201, EC 2.7.1.59). Catalysed by N-acetylglucosamine kinase: NAGK (110588680).
D-Fructose 6-phosphate <=> D-Mannose 6-phosphate. D-Mannose 6-phosphate <=> D-Fructose 6-phosphate (R00772, EC 5.3.1.8). Catalysed by mannose-6-phosphate isomerase: MPI (110583839).
UDP-glucose <=> UDP-alpha-D-galactose (R00291, EC 5.1.3.2). Catalysed by UDP-glucose 4-epimerase: GALE (110575176).
D-Glucosamine 6-phosphate => D-Fructose 6-phosphate. D-Glucosamine 6-phosphate + H2O <=> D-Fructose 6-phosphate + Ammonia (R00765, EC 3.5.99.6). Catalysed by glucosamine-6-phosphate deaminase: GNPDA2 (110590745), GNPDA1 (110590905).
Chitin => N-Acetyl-D-glucosamine. Chitin + H2O <=> N-Acetyl-D-glucosamine + Chitin (R01206, EC 3.2.1.14). Catalysed by chitinase: CHIA (110580495), CHIT1 (110577306).
N-Acetyl-D-glucosamine <=> N-Acetyl-D-mannosamine (R01207, EC 5.1.3.8). Catalysed by N-acylglucosamine 2-epimerase: RENBP (110577715).
N-Acetyl-D-mannosamine => N-Acetyl-D-mannosamine 6-phosphate. ATP + N-Acetyl-D-mannosamine <=> ADP + N-Acetyl-D-mannosamine 6-phosphate (R02705, EC 2.7.1.60). Catalysed by bifunctional UDP-N-acetylglucosamine 2-epimerase / N-acetylmannosamine kinase: GNE (110581892).
N-Acetyl-D-glucosamine 6-phosphate => D-Glucosamine 6-phosphate. N-Acetyl-D-glucosamine 6-phosphate + H2O <=> D-Glucosamine 6-phosphate + Acetate (R02059, EC 3.5.1.25). Catalysed by N-acetylglucosamine-6-phosphate deacetylase: AMDHD2 (110587910).
D-Glucosamine => D-Glucosamine 6-phosphate. ATP + D-Glucosamine <=> ADP + D-Glucosamine 6-phosphate (R01961, EC 2.7.1.1). Catalysed by hexokinase: HK3, HK2, HKDC1, HK1.
Chitin => Chitobiose. Chitin + H2O <=> Chitobiose + Chitin (R02334, EC 3.2.1.14). Catalysed by chitinase: CHIA, CHIT1.
Chitobiose => N-Acetyl-D-glucosamine. Chitobiose + H2O <=> 2 N-Acetyl-D-glucosamine (R00022, EC 3.2.1.52). Catalysed by hexosaminidase: HEXB (110591115), HEXA (110584043).
alpha-D-Glucose 6-phosphate <=> beta-D-Fructose 6-phosphate (R02740, EC 5.3.1.9). Catalysed by glucose-6-phosphate isomerase: GPI (110590345).
alpha-D-Glucose 6-phosphate <=> D-Fructose 6-phosphate (R13199, EC 5.3.1.9). Catalysed by glucose-6-phosphate isomerase: GPI.
GDP-L-fucose <=> GDP-4-dehydro-6-deoxy-D-mannose. GDP-L-fucose + NADP+ <=> GDP-4-dehydro-6-deoxy-D-mannose + NADPH + H+ (R05692, EC 1.1.1.271). Catalysed by GDP-L-fucose synthase: GFUS (110578986).
D-Fructose => D-Fructose 6-phosphate. ATP + D-Fructose <=> ADP + D-Fructose 6-phosphate (R00760, EC 2.7.1.1). Catalysed by hexokinase: HK3, HK2, HKDC1, HK1.
N-Acetyl-D-galactosamine => N-Acetyl-alpha-D-galactosamine 1-phosphate. N-Acetyl-D-galactosamine + ATP <=> N-Acetyl-alpha-D-galactosamine 1-phosphate + ADP (R08967, EC 2.7.1.157). Catalysed by N-acetylgalactosamine kinase: GALK2 (110583826).

## Other genes on the map
NANS (110581438): sialic acid synthase [K05304; EC 2.5.1.56, 2.5.1.57, 2.5.1.132]
NANP (110590035): N-acylneuraminate-9-phosphatase [K01097; EC 3.1.3.29]
NPL (110573956): N-acetylneuraminate lyase [K01639; EC 4.1.3.3]
CMAS (110580831): N-acylneuraminate cytidylyltransferase [K21749; EC 2.7.7.43, 2.7.7.92]
110583104: cytochrome b5 reductase 4 isoform X1 [K00326; EC 1.6.2.2]
CYB5R5 (110575301): NADH-cytochrome b5 reductase-like [K00326; EC 1.6.2.2]
110576546: NADH-cytochrome b5 reductase 2 isoform X1 [K00326; EC 1.6.2.2]
110577299: NADH-cytochrome b5 reductase 1 [K00326; EC 1.6.2.2]
110578265: NADH-cytochrome b5 reductase 3 isoform X1 [K00326; EC 1.6.2.2]
GMDS (110586626): GDP-mannose 4,6 dehydratase [K01711; EC 4.2.1.47]

## Compounds on the reference map, across all species
UDP-glucose; D-Glucose; UDP-N-acetyl-alpha-D-glucosamine; UDP-alpha-D-galactose; D-Fructose 6-phosphate; D-Fructose; GDP-mannose; D-Glucose 1-phosphate; CMP-N-acetylneuraminate; N-Acetyl-D-glucosamine; D-Mannose; UDP-glucuronate; D-Xylose; UDP-D-xylose; D-Glucuronate; UDP-N-acetyl-D-galactosamine; D-Arabinose; L-Arabinose; alpha-D-Glucose; N-Acetylneuraminate; D-Mannose 6-phosphate; GDP-L-fucose; D-Glucosamine; D-Galacturonate; D-Glucosamine 6-phosphate; N-Acetyl-D-glucosamine 6-phosphate; GDP-glucose; alpha-D-Galactose 1-phosphate; Chitin; ADP-glucose; CDP-glucose; UDP-D-galacturonate; D-Mannose 1-phosphate; N-Acetyl-D-mannosamine; alpha-D-Glucose 6-phosphate; Pectin; Chitosan; UDP-L-arabinose; GDP-D-mannuronate; alpha-D-Galactose; Ferricytochrome b5; Ferrocytochrome b5; L-Fucose; UDP-N-acetylmuramate; N-Acetyl-D-galactosamine; UDP-N-acetyl-D-mannosamine; CDP-4-dehydro-6-deoxy-D-glucose; GDP-4-dehydro-6-deoxy-D-mannose; UDP-apiose; Chitobiose; CDP-abequose; UDP-L-rhamnose; GDP-L-galactose; 1,4-beta-D-Xylan; Arabinan; N-Acetylmuramate; GDP-6-deoxy-D-talose; L-Fucose 1-phosphate; GDP-6-deoxy-D-mannose; N-Glycoloyl-neuraminate; CDP-3,6-dideoxy-D-glucose; CDP-3,6-dideoxy-D-mannose; CMP-N-glycoloylneuraminate; UDP-alpha-D-galactofuranose; beta-L-Arabinose 1-phosphate; 1-Phospho-alpha-D-galacturonate; UDP-4-dehydro-6-deoxy-D-glucose; N-Acetyl-D-mannosamine 6-phosphate; CDP-4-dehydro-3,6-dideoxy-D-glucose; N-Acetyl-alpha-D-glucosamine 1-phosphate; UDP-N-acetyl-2-amino-2-deoxy-D-glucuronate; UDP-2-acetamido-4-dehydro-2,6-dideoxyglucose; UDP-2-acetamido-4-amino-2,4,6-trideoxy-alpha-D-glucose; UDP-N-acetyl-3-(1-carboxyvinyl)-D-glucosamine; D-Glucuronate 1-phosphate; D-Glucosaminide; alpha-D-Glucosamine 1-phosphate; UDP-N-acetyl-D-mannosaminouronate; N-Acetylneuraminate 9-phosphate; D-Galactosamine 6-phosphate; UDP-6-sulfoquinovose; UDP-N-acetyl-D-galactosaminuronic acid; GDP-L-gulose; UDP-L-Ara4N; UDP-L-Ara4FN; UDP-L-Ara4O; Undecaprenyl phosphate alpha-L-Ara4FN; Undecaprenyl phosphate alpha-L-Ara4N; alpha-D-Arabinopyranose 1-phosphate; N-Acetylmuramic acid 6-phosphate; GDP-D-arabinopyranose; CDP-4-dehydro-3,6-dideoxy-D-glucose epimer; CDP-ascarylose; UDP-4-keto-rhamnose; N-Acetyl-alpha-D-galactosamine 1-phosphate; UDP-L-arabinofuranose; UDP-2,3-diacetamido-2,3-dideoxy-alpha-D-glucuronate; UDP-2,3-diacetamido-2,3-dideoxy-alpha-D-mannuronate; 1,6-Anhydro-N-acetyl-beta-muramate; UDP-2-acetamido-2,6-dideoxy-beta-L-arabino-hexos-4-ulose; UDP-4-amino-4,6-dideoxy-N-acetyl-beta-L-altrosamine; UDP-2,4-bis(acetamido)-2,4,6-trideoxy-beta-L-altropyranose; 2,4-Bis(acetamido)-2,4,6-trideoxy-beta-L-altropyranose; Pseudaminic acid; CMP-pseudaminic acid; UDP-N,N'-diacetylbacillosamine; UDP-2-acetamido-3-amino-2,3-dideoxy-alpha-D-glucuronate; UDP-2-acetamido-2-deoxy-alpha-D-ribo-hex-3-uluronate; N,N'-Diacetyllegionaminate; CMP-N,N'-diacetyllegionaminate; 2,4-Diacetamido-2,4,6-trideoxy-D-mannopyranose; GDP-4-amino-4,6-dideoxy-alpha-D-mannose; GDP-4-acetamido-4,6-dideoxy-alpha-D-mannose; 3-Deoxy-D-glycero-D-galacto-non-2-ulopyranosonate; N-Acetylmuramic acid alpha-1-phosphate; 3-Deoxy-D-glycero-D-galacto-non-2-ulopyranosonate 9-phosphate; CMP-3-deoxy-D-glycero-D-galacto-non-2-ulopyranosonate; alpha-D-Galactosamine 1-phosphate

## Modules complete in this genome
UDP-Glc biosynthesis, Glc => UDP-Glc (M00549)
UDP-Gal biosynthesis, Gal => UDP-Gal (M00554)
UDP-GlcNAc biosynthesis, eukaryotes, Fru-6P => UDP-GlcNAc (M00892)
UDP-GlcNAc biosynthesis, GlcNAc => UDP-GlcNAc (M01003)
GDP-Man biosynthesis, Man => GDP-Man (M01015)
GDP-L-Fuc biosynthesis, L-Fuc => GDP-L-Fuc (M01001)
GDP-Man biosynthesis, Fru-6P => GDP-Man (M01000)

## Related pathways
Glycolysis / Gluconeogenesis; Pentose and glucuronate interconversions; Fructose and mannose metabolism; Galactose metabolism; Ascorbate and aldarate metabolism; Starch and sucrose metabolism; N-Glycan biosynthesis; Neomycin, kanamycin and gentamicin biosynthesis
